Glycolysis / Gluconeogenesis in Roseovarius albus CECT 7450
Subsystem of EMBL GEMs Roseovarius albus CECT 7450, a genome-scale metabolic model of Roseovarius albus CECT 7450. It holds 17 reactions and 18 genes.
The model file names no subsystems; reactions are grouped by the subsystem or pathway that their identifiers have in BiGG, VMH, KEGG or MetaCyc, so a group may be only a fragment of its pathway.

1. Enolase, EC 4.2.1.11
   D-Glycerate 2-phosphate <=> H2O + Phosphoenolpyruvate  (cytosol)
   Genes: WP_085805819.1

2. Pyruvate kinase, EC 2.7.1.40
   ADP + H+ + Phosphoenolpyruvate => ATP + Pyruvate  (cytosol)
   Genes: WP_085803661.1 or WP_085805762.1

3. Phosphoenolpyruvate synthase, EC 2.7.9.2
   ATP + H2O + Pyruvate => AMP + 2 H+ + Phosphoenolpyruvate + Phosphate  (cytosol)
   Genes: WP_085805560.1

4. Fructose-bisphosphate aldolase, EC 4.1.2.13
   D-Fructose 1,6-bisphosphate <=> Dihydroxyacetone phosphate + Glyceraldehyde 3-phosphate  (cytosol)
   Genes: WP_085803694.1

5. Triose-phosphate isomerase, EC 5.3.1.1
   Dihydroxyacetone phosphate <=> Glyceraldehyde 3-phosphate  (cytosol)
   Genes: WP_085804127.1 or WP_085807708.1

6. Glyceraldehyde-3-phosphate dehydrogenase, EC 1.2.1.59
   Glyceraldehyde 3-phosphate + NAD+ + Phosphate <=> 3-Phospho-D-glyceroyl phosphate + H+ + NADH  (cytosol)
   Genes: WP_085805833.1

7. Glyceraldehyde-3-phosphate dehydrogenase (NAD(P)+) (phosphorylating), EC 1.2.1.59
   3-Phospho-D-glyceroyl phosphate + H+ + NADPH => Glyceraldehyde 3-phosphate + NADP+ + Phosphate  (cytosol)
   Genes: WP_085805833.1

8. Phosphoglycerate kinase, EC 2.7.2.3
   3-Phospho-D-glycerate + ATP <=> 3-Phospho-D-glyceroyl phosphate + ADP  (cytosol)
   Genes: WP_085807708.1

9. Fructose-bisphosphatase, EC 3.1.3.11
   D-Fructose 1,6-bisphosphate + H2O => D-Fructose 6-phosphate + Phosphate  (cytosol)
   Genes: WP_085803908.1 or WP_085805524.1

10. Glucose 6 phosphate isomerase, EC 5.3.1.9
   Beta D glucose 6 phosphate <=> D-Fructose 6-phosphate  (cytosol)
   Genes: WP_085805814.1

11. Glucose-6-phosphate isomerase, EC 5.3.1.9
   D-Glucose 6-phosphate <=> D-Fructose 6-phosphate  (cytosol)
   Genes: WP_085805814.1

12. Glycine-cleavage complex, EC 1.8.1.4
   NAD+ + Dihydrolipolprotein => H+ + NADH + Lipoylprotein  (cytosol)
   Genes: WP_085805169.1

13. PEPCK re, EC 4.1.1.32
   GTP + Oxaloacetate => CO2 + GDP + Phosphoenolpyruvate  (cytosol)
   Genes: WP_085806286.1

14. Phosphoglycerate mutase, EC 5.4.2.12
   D-Glycerate 2-phosphate <=> 3-Phospho-D-glycerate  (cytosol)
   Genes: WP_085804538.1 or WP_085805651.1 or WP_085806338.1

15. Glycogen phosphorylase
   Glycogen + Phosphate => D-Glucose 1-phosphate  (cytosol)

16. Glucose-1-phosphate adenylyltransferase, EC 2.7.7.27
   ATP + D-Glucose 1-phosphate + H+ => ADPglucose + Diphosphate  (cytosol)
   Genes: WP_085804862.1

17. Glycogen synthase (ADPGlc), EC 2.4.1.21
   ADPglucose => ADP + Glycogen + H+  (cytosol)
   Genes: WP_085806764.1